Organism: Vitis vinifera
Source: PlantRegMap
Method: promoter scan with the factor's binding motif, no further support

Genes with the motif in their promoter (1369):
GSVIVG01016246001, GSVIVG01019426001, GSVIVG01016053001, GSVIVG01011139001, GSVIVG01009996001, GSVIVG01011959001, GSVIVG01000642001, GSVIVG01012241001, GSVIVG01011790001, GSVIVG01011587001, GSVIVG01009915001, GSVIVG01031201001, GSVIVG01015169001, GSVIVG01035118001, GSVIVG01000345001, GSVIVG01013231001, GSVIVG01024938001, GSVIVG01009092001, GSVIVG01014969001, GSVIVG01030194001, GSVIVG01019555001, GSVIVG01024651001, GSVIVG01003298001, GSVIVG01023933001, GSVIVG01000538001,
GSVIVG01012731001, GSVIVG01012631001, GSVIVG01000623001, GSVIVG01023340001, GSVIVG01036071001, GSVIVG01019643001, GSVIVG01029356001, GSVIVG01009794001, GSVIVG01027416001, GSVIVG01011708001, GSVIVG01018675001, GSVIVG01027579001, GSVIVG01007813001, GSVIVG01000251001, GSVIVG01030494001, GSVIVG01013133001, GSVIVG01000156001, GSVIVG01035034001, GSVIVG01038616001, GSVIVG01028011001, GSVIVG01018104001, GSVIVG01007874001, GSVIVG01029406001, GSVIVG01016101001, GSVIVG01033499001,
GSVIVG01019779001, GSVIVG01004978001, GSVIVG01021412001, GSVIVG01026586001, GSVIVG01003564001, GSVIVG01008034001, GSVIVG01016180001, GSVIVG01003104001, GSVIVG01028514001, GSVIVG01021997001, GSVIVG01037052001, GSVIVG01012733001, GSVIVG01016463001, GSVIVG01034580001, GSVIVG01033656001, GSVIVG01033505001, GSVIVG01020614001, GSVIVG01025936001, GSVIVG01023429001, GSVIVG01001971001, GSVIVG01025364001, GSVIVG01006248001, GSVIVG01001176001, GSVIVG01017342001, GSVIVG01011719001,
GSVIVG01028919001, GSVIVG01033376001, GSVIVG01019957001, GSVIVG01038080001, GSVIVG01036412001, GSVIVG01013129001, GSVIVG01032702001, GSVIVG01034527001, GSVIVG01001179001, GSVIVG01022882001, GSVIVG01009742001, GSVIVG01008954001, GSVIVG01014311001, GSVIVG01017330001, GSVIVG01025173001, GSVIVG01015946001, GSVIVG01033965001, GSVIVG01014403001, GSVIVG01001065001, GSVIVG01002468001, GSVIVG01008105001, GSVIVG01020793001, GSVIVG01020128001, GSVIVG01034114001, GSVIVG01025542001,
GSVIVG01009897001, GSVIVG01030554001, GSVIVG01031505001, GSVIVG01034172001, GSVIVG01011615001, GSVIVG01015971001, GSVIVG01029036001, GSVIVG01023309001, GSVIVG01027919001, GSVIVG01016510001, GSVIVG01010679001, GSVIVG01006485001, GSVIVG01007919001, GSVIVG01020279001, GSVIVG01020704001, GSVIVG01002020001, GSVIVG01028330001, GSVIVG01036599001, GSVIVG01011002001, GSVIVG01000339001, GSVIVG01023789001, GSVIVG01036076001, GSVIVG01017364001, GSVIVG01011555001, GSVIVG01019766001,
GSVIVG01032649001, GSVIVG01002259001, GSVIVG01021186001, GSVIVG01020175001, GSVIVG01000143001, GSVIVG01000399001, GSVIVG01008804001, GSVIVG01025790001, GSVIVG01009652001, GSVIVG01027519001, GSVIVG01016286001, GSVIVG01023788001, GSVIVG01032766001, GSVIVG01007964001, GSVIVG01023583001, GSVIVG01019483001, GSVIVG01033644001, GSVIVG01033053001, GSVIVG01024203001, GSVIVG01007554001, GSVIVG01009183001, GSVIVG01009612001, GSVIVG01011767001, GSVIVG01022645001, GSVIVG01006204001,
GSVIVG01009534001, GSVIVG01005878001, GSVIVG01033372001, GSVIVG01037721001, GSVIVG01027221001, GSVIVG01017869001, GSVIVG01024303001, GSVIVG01008909001, GSVIVG01036961001, GSVIVG01027355001, GSVIVG01032335001, GSVIVG01006408001, GSVIVG01011079001, GSVIVG01006720001, GSVIVG01003474001, GSVIVG01027510001, GSVIVG01035394001, GSVIVG01005131001, GSVIVG01035323001, GSVIVG01025741001, GSVIVG01018218001, GSVIVG01034519001, GSVIVG01028482001, GSVIVG01014580001, GSVIVG01021362001,
GSVIVG01024659001, GSVIVG01013060001, GSVIVG01024503001, GSVIVG01024111001, GSVIVG01020174001, GSVIVG01016667001, GSVIVG01004073001, GSVIVG01008863001, GSVIVG01031150001, GSVIVG01000914001, GSVIVG01021759001, GSVIVG01036063001, GSVIVG01008284001, GSVIVG01032263001, GSVIVG01014753001, GSVIVG01019824001, GSVIVG01009124001, GSVIVG01027980001, GSVIVG01016929001, GSVIVG01015219001, GSVIVG01003307001, GSVIVG01020172001, GSVIVG01019681001, GSVIVG01038474001, GSVIVG01037673001,
GSVIVG01028906001, GSVIVG01021507001, GSVIVG01015328001, GSVIVG01035348001, GSVIVG01022253001, GSVIVG01025257001, GSVIVG01032455001, GSVIVG01038716001, GSVIVG01016800001, GSVIVG01011351001, GSVIVG01010488001, GSVIVG01025622001, GSVIVG01010628001, GSVIVG01009629001, GSVIVG01010631001, GSVIVG01022918001, GSVIVG01024173001, GSVIVG01017634001, GSVIVG01008030001, GSVIVG01033667001, GSVIVG01033059001, GSVIVG01018669001, GSVIVG01014688001, GSVIVG01017065001, GSVIVG01021742001,
GSVIVG01012377001, GSVIVG01035359001, GSVIVG01027598001, GSVIVG01011531001, GSVIVG01021311001, GSVIVG01018323001, GSVIVG01014307001, GSVIVG01021229001, GSVIVG01019355001, GSVIVG01033550001, GSVIVG01007639001, GSVIVG01005203001, GSVIVG01009822001, GSVIVG01029073001, GSVIVG01011740001, GSVIVG01011717001, GSVIVG01034936001, GSVIVG01012243001, GSVIVG01017725001, GSVIVG01025809001, GSVIVG01011679001, GSVIVG01024708001, GSVIVG01019935001, GSVIVG01027028001, GSVIVG01025733001,
GSVIVG01004255001, GSVIVG01038745001, GSVIVG01017230001, GSVIVG01013528001, GSVIVG01008753001, GSVIVG01026359001, GSVIVG01025642001, GSVIVG01034072001, GSVIVG01025830001, GSVIVG01021264001, GSVIVG01012104001, GSVIVG01033772001, GSVIVG01031377001, GSVIVG01009363001, GSVIVG01003688001, GSVIVG01020873001, GSVIVG01003677001, GSVIVG01033745001, GSVIVG01014416001, GSVIVG01029151001, GSVIVG01025781001, GSVIVG01034907001, GSVIVG01011757001, GSVIVG01024295001, GSVIVG01015269001,
GSVIVG01018920001, GSVIVG01016971001, GSVIVG01023168001, GSVIVG01013241001, GSVIVG01024667001, GSVIVG01024875001, GSVIVG01029120001, GSVIVG01030304001, GSVIVG01017086001, GSVIVG01017071001, GSVIVG01008752001, GSVIVG01027434001, GSVIVG01001693001, GSVIVG01004876001, GSVIVG01031365001, GSVIVG01015348001, GSVIVG01014386001, GSVIVG01016549001, GSVIVG01028584001, GSVIVG01015577001, GSVIVG01010505001, GSVIVG01009745001, GSVIVG01001977001, GSVIVG01027910001, GSVIVG01025515001,
GSVIVG01003458001, GSVIVG01003828001, GSVIVG01018482001, GSVIVG01012463001, GSVIVG01017887001, GSVIVG01030474001, GSVIVG01010616001, GSVIVG01011043001, GSVIVG01008862001, GSVIVG01014673001, GSVIVG01005877001, GSVIVG01018743001, GSVIVG01035957001, GSVIVG01020231001, GSVIVG01009030001, GSVIVG01032463001, GSVIVG01004789001, GSVIVG01007782001, GSVIVG01009240001, GSVIVG01018878001, GSVIVG01033417001, GSVIVG01035939001, GSVIVG01003733001, GSVIVG01035300001, GSVIVG01035369001,
GSVIVG01038795001, GSVIVG01035502001, GSVIVG01013374001, GSVIVG01012590001, GSVIVG01034556001, GSVIVG01007880001, GSVIVG01024735001, GSVIVG01030375001, GSVIVG01037118001, GSVIVG01024907001, GSVIVG01023006001, GSVIVG01018781001, GSVIVG01000130001, GSVIVG01007588001, GSVIVG01033311001, GSVIVG01024233001, GSVIVG01011502001, GSVIVG01022807001, GSVIVG01012051001, GSVIVG01023783001, GSVIVG01004417001, GSVIVG01026213001, GSVIVG01015303001, GSVIVG01034812001, GSVIVG01028698001,
GSVIVG01031410001, GSVIVG01015892001, GSVIVG01019680001, GSVIVG01033779001, GSVIVG01001039001, GSVIVG01031183001, GSVIVG01013924001, GSVIVG01027512001, GSVIVG01038677001, GSVIVG01008317001, GSVIVG01023188001, GSVIVG01033755001, GSVIVG01026470001, GSVIVG01035406001, GSVIVG01022447001, GSVIVG01032698001, GSVIVG01032965001, GSVIVG01018629001, GSVIVG01010544001, GSVIVG01027860001, GSVIVG01027580001, GSVIVG01034690001, GSVIVG01033503001, GSVIVG01012066001, GSVIVG01028094001,
GSVIVG01035929001, GSVIVG01015322001, GSVIVG01022254001, GSVIVG01011707001, GSVIVG01024210001, GSVIVG01032959001, GSVIVG01008772001, GSVIVG01025394001, GSVIVG01011468001, GSVIVG01037137001, GSVIVG01012242001, GSVIVG01020921001, GSVIVG01034162001, GSVIVG01008139001, GSVIVG01003435001, GSVIVG01008978001, GSVIVG01024554001, GSVIVG01030116001, GSVIVG01029319001, GSVIVG01036387001, GSVIVG01027717001, GSVIVG01009796001, GSVIVG01009178001, GSVIVG01030943001, GSVIVG01000051001,
GSVIVG01020815001, GSVIVG01031275001, GSVIVG01031326001, GSVIVG01029661001, GSVIVG01035790001, GSVIVG01013164001, GSVIVG01027792001, GSVIVG01038145001, GSVIVG01032952001, GSVIVG01037250001, GSVIVG01007712001, GSVIVG01024713001, GSVIVG01005095001, GSVIVG01019275001, GSVIVG01002243001, GSVIVG01023699001, GSVIVG01026844001, GSVIVG01018517001, GSVIVG01031224001, GSVIVG01022862001, GSVIVG01004842001, GSVIVG01009951001, GSVIVG01027032001, GSVIVG01026960001, GSVIVG01033811001,
GSVIVG01026889001, GSVIVG01022111001, GSVIVG01021392001, GSVIVG01037857001, GSVIVG01034980001, GSVIVG01017684001, GSVIVG01027402001, GSVIVG01032197001, GSVIVG01033739001, GSVIVG01035788001, GSVIVG01016352001, GSVIVG01015147001, GSVIVG01007963001, GSVIVG01029494001, GSVIVG01019642001, GSVIVG01012230001, GSVIVG01017331001, GSVIVG01008043001, GSVIVG01030132001, GSVIVG01033753001, GSVIVG01036047001, GSVIVG01024936001, GSVIVG01034714001, GSVIVG01005935001, GSVIVG01034817001,
GSVIVG01012857001, GSVIVG01009198001, GSVIVG01032527001, GSVIVG01019923001, GSVIVG01028668001, GSVIVG01022191001, GSVIVG01024475001, GSVIVG01024854001, GSVIVG01003653001, GSVIVG01012225001, GSVIVG01008501001, GSVIVG01024276001, GSVIVG01014378001, GSVIVG01037392001, GSVIVG01022924001, GSVIVG01021239001, GSVIVG01010444001, GSVIVG01003662001, GSVIVG01015342001, GSVIVG01020167001, GSVIVG01034567001, GSVIVG01027515001, GSVIVG01034044001, GSVIVG01009738001, GSVIVG01032048001,
GSVIVG01032675001, GSVIVG01036084001, GSVIVG01011857001, GSVIVG01026563001, GSVIVG01029116001, GSVIVG01012105001, GSVIVG01015119001, GSVIVG01030770001, GSVIVG01025993001, GSVIVG01024653001, GSVIVG01011621001, GSVIVG01033574001, GSVIVG01031712001, GSVIVG01012209001, GSVIVG01018080001, GSVIVG01035671001, GSVIVG01038556001, GSVIVG01015053001, GSVIVG01028075001, GSVIVG01009268001, GSVIVG01025000001, GSVIVG01034152001, GSVIVG01001480001, GSVIVG01038750001, GSVIVG01024658001,
GSVIVG01026015001, GSVIVG01034077001, GSVIVG01021083001, GSVIVG01024791001, GSVIVG01003141001, GSVIVG01036703001, GSVIVG01017925001, GSVIVG01010208001, GSVIVG01023133001, GSVIVG01036146001, GSVIVG01014405001, GSVIVG01016616001, GSVIVG01022137001, GSVIVG01031937001, GSVIVG01009565001, GSVIVG01031443001, GSVIVG01022367001, GSVIVG01010954001, GSVIVG01021260001, GSVIVG01022198001, GSVIVG01014413001, GSVIVG01025602001, GSVIVG01025552001, GSVIVG01032962001, GSVIVG01017346001,
GSVIVG01033145001, GSVIVG01021881001, GSVIVG01024381001, GSVIVG01035446001, GSVIVG01028710001, GSVIVG01033909001, GSVIVG01015175001, GSVIVG01028381001, GSVIVG01017324001, GSVIVG01009409001, GSVIVG01003208001, GSVIVG01001833001, GSVIVG01035661001, GSVIVG01027767001, GSVIVG01028129001, GSVIVG01026993001, GSVIVG01013696001, GSVIVG01026220001, GSVIVG01029235001, GSVIVG01023956001, GSVIVG01023725001, GSVIVG01017664001, GSVIVG01032902001, GSVIVG01008161001, GSVIVG01037523001,
GSVIVG01036685001, GSVIVG01007685001, GSVIVG01002260001, GSVIVG01007637001, GSVIVG01013173001, GSVIVG01009847001, GSVIVG01018057001, GSVIVG01029408001, GSVIVG01009763001, GSVIVG01017862001, GSVIVG01019504001, GSVIVG01008915001, GSVIVG01015093001, GSVIVG01026991001, GSVIVG01016424001, GSVIVG01034538001, GSVIVG01009219001, GSVIVG01038203001, GSVIVG01004102001, GSVIVG01031981001, GSVIVG01000669001, GSVIVG01010792001, GSVIVG01012227001, GSVIVG01000391001, GSVIVG01018161001,
GSVIVG01015176001, GSVIVG01034674001, GSVIVG01002195001, GSVIVG01018900001, GSVIVG01013646001, GSVIVG01015308001, GSVIVG01026415001, GSVIVG01013067001, GSVIVG01019525001, GSVIVG01007954001, GSVIVG01034041001, GSVIVG01029827001, GSVIVG01008067001, GSVIVG01035541001, GSVIVG01008397001, GSVIVG01015228001, GSVIVG01031138001, GSVIVG01018767001, GSVIVG01000535001, GSVIVG01032286001, GSVIVG01001185001, GSVIVG01022947001, GSVIVG01015262001, GSVIVG01003933001, GSVIVG01019037001,
GSVIVG01032984001, GSVIVG01009901001, GSVIVG01033313001, GSVIVG01006004001, GSVIVG01036529001, GSVIVG01020027001, GSVIVG01036919001, GSVIVG01012894001, GSVIVG01011824001, GSVIVG01015579001, GSVIVG01009055001, GSVIVG01036421001, GSVIVG01018930001, GSVIVG01024198001, GSVIVG01034968001, GSVIVG01003107001, GSVIVG01030332001, GSVIVG01008083001, GSVIVG01023978001, GSVIVG01031471001, GSVIVG01019009001, GSVIVG01027315001, GSVIVG01025028001, GSVIVG01033884001, GSVIVG01036149001,
GSVIVG01038676001, GSVIVG01017672001, GSVIVG01017699001, GSVIVG01008835001, GSVIVG01028332001, GSVIVG01038714001, GSVIVG01008793001, GSVIVG01027882001, GSVIVG01017689001, GSVIVG01003080001, GSVIVG01032644001, GSVIVG01036604001, GSVIVG01016657001, GSVIVG01026050001, GSVIVG01012897001, GSVIVG01000325001, GSVIVG01030085001, GSVIVG01035565001, GSVIVG01018314001, GSVIVG01025963001, GSVIVG01029107001, GSVIVG01035025001, GSVIVG01011386001, GSVIVG01031010001, GSVIVG01014708001,
GSVIVG01029331001, GSVIVG01033748001, GSVIVG01028311001, GSVIVG01016576001, GSVIVG01025467001, GSVIVG01028133001, GSVIVG01007988001, GSVIVG01003696001, GSVIVG01013156001, GSVIVG01015213001, GSVIVG01034281001, GSVIVG01015880001, GSVIVG01018464001, GSVIVG01013367001, GSVIVG01001285001, GSVIVG01018101001, GSVIVG01016338001, GSVIVG01038734001, GSVIVG01019883001, GSVIVG01035555001, GSVIVG01031457001, GSVIVG01015578001, GSVIVG01035036001, GSVIVG01026351001, GSVIVG01029539001,
GSVIVG01009924001, GSVIVG01037352001, GSVIVG01015083001, GSVIVG01009823001, GSVIVG01008118001, GSVIVG01028749001, GSVIVG01038072001, GSVIVG01019821001, GSVIVG01031336001, GSVIVG01019664001, GSVIVG01021832001, GSVIVG01032211001, GSVIVG01022558001, GSVIVG01021653001, GSVIVG01032803001, GSVIVG01010710001, GSVIVG01006276001, GSVIVG01020846001, GSVIVG01033792001, GSVIVG01003772001, GSVIVG01021406001, GSVIVG01030994001, GSVIVG01036809001, GSVIVG01028503001, GSVIVG01001493001,
GSVIVG01021582001, GSVIVG01016362001, GSVIVG01018063001, GSVIVG01031890001, GSVIVG01012890001, GSVIVG01012130001, GSVIVG01032937001, GSVIVG01017247001, GSVIVG01024910001, GSVIVG01036114001, GSVIVG01034211001, GSVIVG01021245001, GSVIVG01033950001, GSVIVG01008028001, GSVIVG01003563001, GSVIVG01023813001, GSVIVG01017892001, GSVIVG01032403001, GSVIVG01003609001, GSVIVG01018271001, GSVIVG01016436001, GSVIVG01007946001, GSVIVG01000954001, GSVIVG01028366001, GSVIVG01035547001,
GSVIVG01028360001, GSVIVG01035872001, GSVIVG01038529001, GSVIVG01035981001, GSVIVG01025743001, GSVIVG01025539001, GSVIVG01021150001, GSVIVG01008925001, GSVIVG01023182001, GSVIVG01001346001, GSVIVG01001120001, GSVIVG01037276001, GSVIVG01017744001, GSVIVG01031420001, GSVIVG01027784001, GSVIVG01011343001, GSVIVG01008930001, GSVIVG01032491001, GSVIVG01000938001, GSVIVG01011706001, GSVIVG01038590001, GSVIVG01015431001, GSVIVG01011490001, GSVIVG01035035001, GSVIVG01016390001,
GSVIVG01026070001, GSVIVG01033627001, GSVIVG01023792001, GSVIVG01032858001, GSVIVG01034141001, GSVIVG01016238001, GSVIVG01009910001, GSVIVG01000724001, GSVIVG01016076001, GSVIVG01007810001, GSVIVG01028651001, GSVIVG01012666001, GSVIVG01010538001, GSVIVG01003499001, GSVIVG01038253001, GSVIVG01025578001, GSVIVG01005209001, GSVIVG01033504001, GSVIVG01008898001, GSVIVG01000443001, GSVIVG01009786001, GSVIVG01019857001, GSVIVG01030708001, GSVIVG01035318001, GSVIVG01015560001,
GSVIVG01025807001, GSVIVG01031720001, GSVIVG01030668001, GSVIVG01012136001, GSVIVG01012174001, GSVIVG01012658001, GSVIVG01008765001, GSVIVG01019725001, GSVIVG01024670001, GSVIVG01004840001, GSVIVG01008529001, GSVIVG01018744001, GSVIVG01009983001, GSVIVG01005081001, GSVIVG01033677001, GSVIVG01028677001, GSVIVG01032656001, GSVIVG01020909001, GSVIVG01009797001, GSVIVG01003927001, GSVIVG01005128001, GSVIVG01018205001, GSVIVG01028293001, GSVIVG01009860001, GSVIVG01009307001,
GSVIVG01024331001, GSVIVG01003501001, GSVIVG01037671001, GSVIVG01012957001, GSVIVG01038046001, GSVIVG01022296001, GSVIVG01003194001, GSVIVG01026494001, GSVIVG01030167001, GSVIVG01023922001, GSVIVG01018847001, GSVIVG01032565001, GSVIVG01015248001, GSVIVG01016901001, GSVIVG01016245001, GSVIVG01000134001, GSVIVG01018521001, GSVIVG01021084001, GSVIVG01024632001, GSVIVG01007958001, GSVIVG01037289001, GSVIVG01031419001, GSVIVG01018946001, GSVIVG01008493001, GSVIVG01005786001,
GSVIVG01005414001, GSVIVG01013639001, GSVIVG01034860001, GSVIVG01035456001, GSVIVG01030133001, GSVIVG01016524001, GSVIVG01016464001, GSVIVG01016100001, GSVIVG01025036001, GSVIVG01023651001, GSVIVG01021301001, GSVIVG01031259001, GSVIVG01035548001, GSVIVG01009978001, GSVIVG01035749001, GSVIVG01012701001, GSVIVG01028033001, GSVIVG01029989001, GSVIVG01025116001, GSVIVG01025621001, GSVIVG01022158001, GSVIVG01024694001, GSVIVG01008883001, GSVIVG01036545001, GSVIVG01014615001,
GSVIVG01034066001, GSVIVG01030535001, GSVIVG01029659001, GSVIVG01010487001, GSVIVG01028957001, GSVIVG01016373001, GSVIVG01010379001, GSVIVG01033277001, GSVIVG01008249001, GSVIVG01030174001, GSVIVG01015755001, GSVIVG01029057001, GSVIVG01025900001, GSVIVG01012522001, GSVIVG01019826001, GSVIVG01000721001, GSVIVG01029543001, GSVIVG01035828001, GSVIVG01031776001, GSVIVG01033307001, GSVIVG01015851001, GSVIVG01027429001, GSVIVG01025623001, GSVIVG01038647001, GSVIVG01009716001,
GSVIVG01033017001, GSVIVG01013411001, GSVIVG01031605001, GSVIVG01017620001, GSVIVG01022114001, GSVIVG01007375001, GSVIVG01010521001, GSVIVG01010259001, GSVIVG01010027001, GSVIVG01007669001, GSVIVG01012224001, GSVIVG01008677001, GSVIVG01037036001, GSVIVG01029261001, GSVIVG01007732001, GSVIVG01037043001, GSVIVG01004256001, GSVIVG01015387001, GSVIVG01027710001, GSVIVG01016123001, GSVIVG01017509001, GSVIVG01033611001, GSVIVG01028879001, GSVIVG01017995001, GSVIVG01023549001,
GSVIVG01010480001, GSVIVG01020594001, GSVIVG01007976001, GSVIVG01016596001, GSVIVG01031828001, GSVIVG01035906001, GSVIVG01030501001, GSVIVG01015910001, GSVIVG01015317001, GSVIVG01008683001, GSVIVG01017284001, GSVIVG01004567001, GSVIVG01008639001, GSVIVG01033261001, GSVIVG01038549001, GSVIVG01025363001, GSVIVG01007909001, GSVIVG01027465001, GSVIVG01033943001, GSVIVG01020011001, GSVIVG01012712001, GSVIVG01024321001, GSVIVG01033951001, GSVIVG01022074001, GSVIVG01027443001,
GSVIVG01017852001, GSVIVG01022015001, GSVIVG01013023001, GSVIVG01015572001, GSVIVG01033924001, GSVIVG01026639001, GSVIVG01036557001, GSVIVG01036223001, GSVIVG01018103001, GSVIVG01003188001, GSVIVG01018047001, GSVIVG01032462001, GSVIVG01015256001, GSVIVG01022271001, GSVIVG01015826001, GSVIVG01023085001, GSVIVG01025659001, GSVIVG01013040001, GSVIVG01033492001, GSVIVG01032975001, GSVIVG01038522001, GSVIVG01022460001, GSVIVG01036090001, GSVIVG01018042001, GSVIVG01030053001,
GSVIVG01028832001, GSVIVG01011803001, GSVIVG01000959001, GSVIVG01010791001, GSVIVG01009728001, GSVIVG01008573001, GSVIVG01011054001, GSVIVG01026229001, GSVIVG01028787001, GSVIVG01012840001, GSVIVG01015103001, GSVIVG01008106001, GSVIVG01000554001, GSVIVG01009664001, GSVIVG01029532001, GSVIVG01005266001, GSVIVG01035418001, GSVIVG01011661001, GSVIVG01020713001, GSVIVG01001223001, GSVIVG01017654001, GSVIVG01021855001, GSVIVG01028072001, GSVIVG01038300001, GSVIVG01008848001,
GSVIVG01018722001, GSVIVG01009480001, GSVIVG01008732001, GSVIVG01035427001, GSVIVG01012736001, GSVIVG01035662001, GSVIVG01037269001, GSVIVG01025604001, GSVIVG01000042001, GSVIVG01014604001, GSVIVG01015580001, GSVIVG01029724001, GSVIVG01028907001, GSVIVG01016194001, GSVIVG01015396001, GSVIVG01004070001, GSVIVG01032697001, GSVIVG01033252001, GSVIVG01011100001, GSVIVG01000521001, GSVIVG01024980001, GSVIVG01023995001, GSVIVG01032038001, GSVIVG01034233001, GSVIVG01004097001,
GSVIVG01034673001, GSVIVG01020503001, GSVIVG01016599001, GSVIVG01026446001, GSVIVG01036037001, GSVIVG01024416001, GSVIVG01034173001, GSVIVG01019375001, GSVIVG01004000001, GSVIVG01033567001, GSVIVG01033526001, GSVIVG01037850001, GSVIVG01004251001, GSVIVG01034850001, GSVIVG01021361001, GSVIVG01023815001, GSVIVG01009016001, GSVIVG01032413001, GSVIVG01024835001, GSVIVG01024773001, GSVIVG01015754001, GSVIVG01033305001, GSVIVG01028056001, GSVIVG01009697001, GSVIVG01008904001,
GSVIVG01015265001, GSVIVG01034613001, GSVIVG01007875001, GSVIVG01009501001, GSVIVG01034835001, GSVIVG01035144001, GSVIVG01011944001, GSVIVG01028548001, GSVIVG01032625001, GSVIVG01029548001, GSVIVG01029048001, GSVIVG01011273001, GSVIVG01019115001, GSVIVG01033418001, GSVIVG01009909001, GSVIVG01005213001, GSVIVG01015544001, GSVIVG01027137001, GSVIVG01024264001, GSVIVG01017794001, GSVIVG01033062001, GSVIVG01005932001, GSVIVG01009812001, GSVIVG01023868001, GSVIVG01016533001,
GSVIVG01008234001, GSVIVG01034981001, GSVIVG01023824001, GSVIVG01013285001, GSVIVG01033747001, GSVIVG01011622001, GSVIVG01003660001, GSVIVG01028980001, GSVIVG01035061001, GSVIVG01033703001, GSVIVG01014682001, GSVIVG01027535001, GSVIVG01021575001, GSVIVG01010790001, GSVIVG01031653001, GSVIVG01023984001, GSVIVG01015410001, GSVIVG01026513001, GSVIVG01009904001, GSVIVG01031203001, GSVIVG01025274001, GSVIVG01016520001, GSVIVG01016476001, GSVIVG01017805001, GSVIVG01019319001,
GSVIVG01008773001, GSVIVG01009914001, GSVIVG01003597001, GSVIVG01012469001, GSVIVG01032840001, GSVIVG01031961001, GSVIVG01014296001, GSVIVG01026717001, GSVIVG01010181001, GSVIVG01002201001, GSVIVG01033033001, GSVIVG01007452001, GSVIVG01001099001, GSVIVG01001843001, GSVIVG01014752001, GSVIVG01013051001, GSVIVG01008495001, GSVIVG01026455001, GSVIVG01013169001, GSVIVG01024342001, GSVIVG01022210001, GSVIVG01025002001, GSVIVG01003322001, GSVIVG01023048001, GSVIVG01030771001,
GSVIVG01032336001, GSVIVG01008199001, GSVIVG01031685001, GSVIVG01017691001, GSVIVG01015781001, GSVIVG01014295001, GSVIVG01033439001, GSVIVG01015432001, GSVIVG01032383001, GSVIVG01021911001, GSVIVG01015776001, GSVIVG01035231001, GSVIVG01017726001, GSVIVG01018616001, GSVIVG01031449001, GSVIVG01036958001, GSVIVG01013860001, GSVIVG01012926001, GSVIVG01019710001, GSVIVG01033536001, GSVIVG01034075001, GSVIVG01025309001, GSVIVG01023154001, GSVIVG01009865001, GSVIVG01007623001,
GSVIVG01007814001, GSVIVG01036262001, GSVIVG01011041001, GSVIVG01025088001, GSVIVG01008839001, GSVIVG01011760001, GSVIVG01017596001, GSVIVG01000176001, GSVIVG01011496001, GSVIVG01037299001, GSVIVG01003113001, GSVIVG01010694001, GSVIVG01011796001, GSVIVG01013669001, GSVIVG01030007001, GSVIVG01037791001, GSVIVG01033440001, GSVIVG01020093001, GSVIVG01025247001, GSVIVG01032643001, GSVIVG01004951001, GSVIVG01010467001, GSVIVG01015389001, GSVIVG01003767001, GSVIVG01019453001,
GSVIVG01032450001, GSVIVG01014998001, GSVIVG01022446001, GSVIVG01029402001, GSVIVG01012047001, GSVIVG01019562001, GSVIVG01030008001, GSVIVG01035095001, GSVIVG01008047001, GSVIVG01030577001, GSVIVG01038715001, GSVIVG01009695001, GSVIVG01024812001, GSVIVG01001340001, GSVIVG01031125001, GSVIVG01017270001, GSVIVG01011809001, GSVIVG01031663001, GSVIVG01023696001, GSVIVG01009192001, GSVIVG01036578001, GSVIVG01035726001, GSVIVG01030472001, GSVIVG01019787001, GSVIVG01020684001,
GSVIVG01015037001, GSVIVG01034938001, GSVIVG01037868001, GSVIVG01025158001, GSVIVG01005103001, GSVIVG01034105001, GSVIVG01031789001, GSVIVG01004634001, GSVIVG01025001001, GSVIVG01024609001, GSVIVG01032408001, GSVIVG01015122001, GSVIVG01032765001, GSVIVG01034955001, GSVIVG01035544001, GSVIVG01020584001, GSVIVG01037100001, GSVIVG01024116001, GSVIVG01026584001, GSVIVG01028940001, GSVIVG01032180001, GSVIVG01013268001, GSVIVG01018343001, GSVIVG01006246001, GSVIVG01038617001,
GSVIVG01012543001, GSVIVG01025043001, GSVIVG01035174001, GSVIVG01026149001, GSVIVG01017937001, GSVIVG01031464001, GSVIVG01017623001, GSVIVG01024649001, GSVIVG01011149001, GSVIVG01024674001, GSVIVG01012686001, GSVIVG01018133001, GSVIVG01020562001, GSVIVG01032456001, GSVIVG01003949001, GSVIVG01031170001, GSVIVG01021188001, GSVIVG01025038001, GSVIVG01004121001, GSVIVG01012742001, GSVIVG01022790001, GSVIVG01036725001, GSVIVG01031035001, GSVIVG01018678001, GSVIVG01010498001,
GSVIVG01020020001, GSVIVG01000440001, GSVIVG01024480001, GSVIVG01031113001, GSVIVG01010303001, GSVIVG01030051001, GSVIVG01021246001, GSVIVG01038611001, GSVIVG01016353001, GSVIVG01023220001, GSVIVG01002813001, GSVIVG01017087001, GSVIVG01034017001, GSVIVG01012778001, GSVIVG01012140001, GSVIVG01024930001, GSVIVG01025423001, GSVIVG01029147001, GSVIVG01017289001, GSVIVG01022651001, GSVIVG01031798001, GSVIVG01024219001, GSVIVG01024062001, GSVIVG01035030001, GSVIVG01033751001,
GSVIVG01033471001, GSVIVG01002242001, GSVIVG01028316001, GSVIVG01026803001, GSVIVG01033256001, GSVIVG01014304001, GSVIVG01031286001, GSVIVG01036687001, GSVIVG01014778001, GSVIVG01020928001, GSVIVG01006304001, GSVIVG01011560001, GSVIVG01016902001, GSVIVG01036499001, GSVIVG01002895001, GSVIVG01034957001, GSVIVG01030428001, GSVIVG01005082001, GSVIVG01001692001, GSVIVG01028636001, GSVIVG01006655001, GSVIVG01014361001, GSVIVG01012179001, GSVIVG01024003001, GSVIVG01008331001,
GSVIVG01009068001, GSVIVG01001951001, GSVIVG01009686001, GSVIVG01030124001, GSVIVG01033508001, GSVIVG01033273001, GSVIVG01009021001, GSVIVG01017926001, GSVIVG01031006001, GSVIVG01016501001, GSVIVG01001315001, GSVIVG01014261001, GSVIVG01008288001, GSVIVG01031570001, GSVIVG01009539001, GSVIVG01017089001, GSVIVG01031318001, GSVIVG01034947001, GSVIVG01002377001, GSVIVG01028895001, GSVIVG01031177001, GSVIVG01019427001, GSVIVG01016742001, GSVIVG01038589001, GSVIVG01000073001,
GSVIVG01027620001, GSVIVG01025620001, GSVIVG01013013001, GSVIVG01036788001, GSVIVG01005720001, GSVIVG01019771001, GSVIVG01036668001, GSVIVG01036971001, GSVIVG01026946001, GSVIVG01016855001, GSVIVG01035633001, GSVIVG01035019001, GSVIVG01009364001, GSVIVG01014326001, GSVIVG01007953001, GSVIVG01012859001, GSVIVG01007619001, GSVIVG01009743001, GSVIVG01011217001, GSVIVG01017683001, GSVIVG01024751001, GSVIVG01004375001, GSVIVG01037892001, GSVIVG01022098001, GSVIVG01028018001,
GSVIVG01018910001, GSVIVG01029213001, GSVIVG01005219001, GSVIVG01018209001, GSVIVG01011360001, GSVIVG01007965001, GSVIVG01030534001, GSVIVG01011098001, GSVIVG01023828001, GSVIVG01023526001, GSVIVG01009428001, GSVIVG01029417001, GSVIVG01018742001, GSVIVG01026720001, GSVIVG01015789001, GSVIVG01028135001, GSVIVG01019310001, GSVIVG01037723001, GSVIVG01022078001, GSVIVG01032285001, GSVIVG01009845001, GSVIVG01034156001, GSVIVG01007128001, GSVIVG01024195001, GSVIVG01021615001,
GSVIVG01012231001, GSVIVG01008228001, GSVIVG01029563001, GSVIVG01016791001, GSVIVG01016063001, GSVIVG01015042001, GSVIVG01030842001, GSVIVG01026147001, GSVIVG01030119001, GSVIVG01033529001, GSVIVG01011710001, GSVIVG01024804001, GSVIVG01035904001, GSVIVG01036864001, GSVIVG01016703001, GSVIVG01030786001, GSVIVG01031072001, GSVIVG01032412001, GSVIVG01024485001

Regulon: GSVIVG01028516001 targets
